A KEGG organism pathway
Organism: Eulemur rufifrons (Bennett's brown lemur) (Eukaryotes > Animals > Mammals > Primates)
Genes are placed on KEGG's reference pathway by orthology. The organism may not use every step.
Only part of this genome's gene assignments is listed here.

Interactions and regulation (reference wiring, genes placed by orthology)
* CLTB/CLTC/CLTCL1 binds AP2A1 group (AP2A1, AP2A2, AP2B1, AP2M1, AP2S1).
* RAB3A binds RIMS1.
* STXBP1 binds STX1A.
* STX1A binds SNAP25.
* VAMP2 binds STX1A.
* Calcium cation binds SYT1.
* STX1A binds VAMP2.

Genes
* DNM1 (138388504): dynamin 1/3 [K01528; EC 3.6.5.5]
* DNM3 (138389761): dynamin 1/3 [K01528; EC 3.6.5.5]
* ATP6V1A (138386300): V-type H+-transporting ATPase subunit A [K02145; EC 7.1.2.2]
* ATP6V0D2 (138381770): V-type H+-transporting ATPase subunit d [K02146]
* ATP6V0D1 (138402088): V-type H+-transporting ATPase subunit d [K02146]
* ATP6V1B2 (138393745): V-type H+-transporting ATPase subunit B [K02147]
* ATP6V1B1 (138399841): V-type H+-transporting ATPase subunit B [K02147]
* ATP6V1C1 (138381708): V-type H+-transporting ATPase subunit C [K02148]
* ATP6V1C2 (138399523): V-type H+-transporting ATPase subunit C [K02148]
* ATP6V1D (138380690): V-type H+-transporting ATPase subunit D [K02149]
* ATP6V1E1 (138397620): V-type H+-transporting ATPase subunit E [K02150]
* ATP6V1E2 (138400181): V-type H+-transporting ATPase subunit E [K02150]
* ATP6V1F (138377375): V-type H+-transporting ATPase subunit F [K02151]
* ATP6V1G3 (138375821): V-type H+-transporting ATPase subunit G [K02152]
* ATP6V1G1 (138387516): V-type H+-transporting ATPase subunit G [K02152]
* ATP6V1G2 (138395725): V-type H+-transporting ATPase subunit G [K02152]
* ATP6V0E2 (138377271): V-type H+-transporting ATPase subunit e [K02153]
* ATP6V0E1 (138393125): V-type H+-transporting ATPase subunit e [K02153]
* ATP6V0A4 (138377281): V-type H+-transporting ATPase subunit a [K02154]
* TCIRG1 (138385397): V-type H+-transporting ATPase subunit a [K02154]
* ATP6V0A1 (138392141): V-type H+-transporting ATPase subunit a [K02154]
* ATP6V0A2 (138401693): V-type H+-transporting ATPase subunit a [K02154]
* ATP6V0C (138394732): V-type H+-transporting ATPase 16kDa proteolipid subunit [K02155]
* ATP6V0B (138389469): V-type H+-transporting ATPase 21kDa proteolipid subunit [K03661]
* CACNA1A (138400129): voltage-dependent calcium channel P/Q type alpha-1A [K04344]
* STX1A (138394396): syntaxin 1A [K04560]
* CLTB (138388287): clathrin light chain B [K04645]
* CLTC (138392050): clathrin heavy chain [K04646]
* CLTCL1 (138401534): clathrin heavy chain [K04646]
* CACNA1B (138388602): voltage-dependent calcium channel N type alpha-1B [K04849]
* SLC6A2 (138373758): solute carrier family 6 (neurotransmitter transporter, noradrenalin) member 2 [K05035]
* SLC6A3 (138398155): solute carrier family 6 (neurotransmitter transporter, dopamine) member 3 [K05036]
* SLC6A4 (138392631): solute carrier family 6 (neurotransmitter transporter, serotonin) member 4 [K05037]
* SLC6A5 (138384294): solute carrier family 6 (neurotransmitter transporter, glycine) member 5/9 [K05038]
* SLC6A9 (138389471): solute carrier family 6 (neurotransmitter transporter, glycine) member 5/9 [K05038]
* SLC6A11 (138392980): solute carrier family 6 (neurotransmitter transporter, GABA) member 11 [K05044]
* 138397600: solute carrier family 6 (neurotransmitter transporter, betaine/GABA) member 12 [K05045]
* 138397602: solute carrier family 6 (neurotransmitter transporter, GABA) member 13 [K05046]
* SLC1A2 (138384337): solute carrier family 1 (glial high affinity glutamate transporter), member 2 [K05613]
* SLC1A3 (138397977): solute carrier family 1 (glial high affinity glutamate transporter), member 3 [K05614]
* SLC1A6 (138400435): solute carrier family 1 (high affinity glutamate/aspartate transporter), member 6 [K05617]
* SLC1A7 (138389531): solute carrier family 1 (glutamate transporter), member 7 [K05618]
* 138391679: vesicle-fusing ATPase [K06027; EC 3.6.4.6]
* RAB3A (138399295): Ras-related protein Rab-3A [K07882]
* SLC18A2 (138376288): MFS transporter, DHA1 family, solute carrier family 18 (vesicular amine transporter), member A1/2 [K08155]
* SLC18A1 (138393746): MFS transporter, DHA1 family, solute carrier family 18 (vesicular amine transporter), member A1/2 [K08155]
* AP2A1 (138375054): AP-2 complex subunit alpha [K11824]
* AP2A2 (138385451): AP-2 complex subunit alpha [K11824]
* AP2B1 (138392035): AP-2 complex subunit beta-1 [K11825]
* AP2M1 (138386437): AP-2 complex subunit mu-1 [K11826]
* AP2S1 (138374506): AP-2 complex subunit sigma-1 [K11827]
* SLC17A7 (138374684): MFS transporter, ACS family, solute carrier family 17 (sodium-dependent inorganic phosphate cotransporter), member 6/7/8 [K12302]
* SLC17A6 (138384297): MFS transporter, ACS family, solute carrier family 17 (sodium-dependent inorganic phosphate cotransporter), member 6/7/8 [K12302]
* SLC17A8 (138396823): MFS transporter, ACS family, solute carrier family 17 (sodium-dependent inorganic phosphate cotransporter), member 6/7/8 [K12302]
* VAMP2 (138392521): vesicle-associated membrane protein 2 [K13504]
* SLC18A3 (138376483): MFS transporter, DHA1 family, solute carrier family 18 (vesicular acetylcholine transporter), member A3 [K14636]
* SLC32A1 (138401032): solute carrier family 32 (vesicular inhibitory amino acid transporter) [K15015]
* SYT1 (138396766): synaptotagmin-1 [K15290]
* RIMS1 (138395806): regulating synaptic membrane exocytosis protein 1 [K15291]
* STXBP1 (138388501): syntaxin-binding protein 1 [K15292]
* UNC13C (138375792): protein unc-13 A/B/C [K15293]
* UNC13B (138388403): protein unc-13 A/B/C [K15293]
* UNC13A (138399151): protein unc-13 A/B/C [K15293]
* CPLX2 (138388285): complexin-1/2 [K15294]
* CPLX1 (138400653): complexin-1/2 [K15294]
* CPLX3 (138374518): complexin-3/4 [K15295]
* CPLX4 (138383256): complexin-3/4 [K15295]
* SNAP25 (138400900): synaptosomal-associated protein 25 [K18211]
* DNM2 (138389757): dynamin 2 [K23484; EC 3.6.5.5]

Name of this pathway: Synaptic vesicle cycle - Eulemur rufifrons (Bennett's brown lemur)
KEGG pathway eruf04721
Class: Organismal Systems > Nervous system

Communication between neurons is mediated by the release of neurotransmitter from synaptic vesicles (SVs). At the nerve terminal, SVs cycle through repetitive episodes of exocytosis and endocytosis. SVs are filled with neurotransmitters by active transport. The loaded SVs are then docked at a specialized region of the presynaptic plasma membrane known as the active zone, where they undergo a priming reaction. Upon arrival of an action potential, Ca2+ enters through voltage-gated channels and neurotransmitter is released by exocytosis, usually in less than a millisecond. After fusion, the vesicle is retrieved by endocytosis and reloaded for another round of exocytosis.
